UDP-N-acetyl-alpha-D-glucosamine biosynthesis in Natrialba swarupiae

Class: Nucleotide-sugar biosynthesis. Proteins placed by automatic annotation (unreviewed entries).

Sub-pathway: UDP-N-acetyl-alpha-D-glucosamine from N-acetyl-alpha-D-glucosamine 1-phosphate
Step 1 of 1: UDP-N-acetylglucosamine diphosphorylase (EC 2.7.7.23); glucosamine-1-phosphate N-acetyltransferase (EC 2.3.1.157). Genes: FYC77_18530 (A0A5D5AL63), FYC77_02905 (A0A5D5AR93)
  N-acetyl-alpha-D-glucosamine 1-phosphate + UTP + H(+) = UDP-N-acetyl-alpha-D-glucosamine + diphosphate [RHEA:13509]
  alpha-D-glucosamine 1-phosphate + acetyl-CoA = N-acetyl-alpha-D-glucosamine 1-phosphate + CoA + H(+) [RHEA:13725]
